A KEGG organism pathway
Organism: Acetobacter oryzoeni (Prokaryotes > Bacteria > Alphaproteobacteria > Acetobacter)
Derived from the reference map by orthology, which does not show that the pathway is active here.

## Reactions
  5-Aminopentanoate <=> 5-Oxopentanoate. 5-Aminopentanoate + 2-Oxoglutarate <=> 5-Oxopentanoate + L-Glutamate (R02274, EC 2.6.1.48). Catalysed by 4-aminobutyrate aminotransferase / (S)-3-amino-2-methylpropionate transaminase / 5-aminovalerate transaminase: gabT (EOV40_012295).
  5-Oxopentanoate <=> Glutarate. 5-Oxopentanoate + NAD+ + H2O <=> Glutarate + NADH + H+ (R02401, EC 1.2.1.20). Catalysed by succinate-semialdehyde dehydrogenase / glutarate-semialdehyde dehydrogenase: EOV40_000340, EOV40_006125, EOV40_006395, EOV40_009465, EOV40_010635.
  Delta1-Piperideine-2-carboxylate => L-Pipecolate. L-Pipecolate + NADP+ <=> Delta1-Piperideine-2-carboxylate + NADPH + H+ (R02203, EC 1.5.1.1). Catalysed by 1-piperideine-2-carboxylate/1-pyrroline-2-carboxylate reductase [NAD(P)H]: EOV40_003815.
  [Dihydrolipoyllysine-residue succinyltransferase] S-glutaryldihydrolipoyllysine => Glutaryl-CoA. Glutaryl-CoA + Enzyme N6-(dihydrolipoyl)lysine <=> CoA + [Dihydrolipoyllysine-residue succinyltransferase] S-glutaryldihydrolipoyllysine (R02571, EC 2.3.1.61). Catalysed by 2-oxoglutarate dehydrogenase E2 component (dihydrolipoamide succinyltransferase): odhB (EOV40_003580).
  Enzyme N6-(dihydrolipoyl)lysine => Enzyme N6-(lipoyl)lysine. Enzyme N6-(dihydrolipoyl)lysine + NAD+ <=> Enzyme N6-(lipoyl)lysine + NADH + H+ (R07618, EC 1.8.1.4). Catalysed by dihydrolipoyl dehydrogenase: EOV40_003585, lpdA (EOV40_005625).
  L-Lysine <=> (3S)-3,6-Diaminohexanoate (R00461, EC 5.4.3.2). Catalysed by lysine 2,3-aminomutase: EOV40_001405.
  Delta1-Piperideine-2-carboxylate => L-Pipecolate. L-Pipecolate + NAD+ <=> Delta1-Piperideine-2-carboxylate + NADH + H+ (R02201, EC 1.5.1.1). Catalysed by 1-piperideine-2-carboxylate/1-pyrroline-2-carboxylate reductase [NAD(P)H]: EOV40_003815.
  4-Trimethylammoniobutanal => 4-Trimethylammoniobutanoate. 4-Trimethylammoniobutanal + NAD+ + H2O <=> 4-Trimethylammoniobutanoate + NADH + H+ (R03283, EC 1.2.1.3). Catalysed by aldehyde dehydrogenase (NAD+): EOV40_009405.

The pathway described above: Lysine degradation - Acetobacter oryzoeni
KEGG pathway aoy00310
Class: Metabolism > Amino acid metabolism
